Sulfur metabolism in unclassified Ruminococcus (metagenomic species pangenome msp_1985)
Subsystem of Gut microbiome atlas model msp_1985, a genome-scale metabolic model of unclassified Ruminococcus (metagenomic species pangenome msp_1985). It holds 5 reactions.
The model file names no subsystems; reactions are grouped by the subsystem or pathway that their identifiers have in BiGG, VMH, KEGG or MetaCyc, so a group may be only a fragment of its pathway.

1. 3'-Phospho-5'-adenylyl sulfate 3'(2')-phosphohydrolase (rxn00360), EC 3.1.3.7
   H2O + 3-phosphoadenylylsulfate → Phosphate + H+ + APS  (cytosol)

2. AMP,sulfite:(FAD) oxidoreductase (rxn11934), EC 1.8.99.2
   APS + FADH2 → FAD + AMP + Sulfite  (cytosol)

3. Sulfite:oxygen oxidoreductase (rxn00383), EC 1.8.3.1
   H2O + O2 + Sulfite → H2O2 + Sulfate + H+  (cytosol)

4. hydrogen-sulfide:NADP+ oxidoreductase (rxn00623), EC 1.8.1.2, 1.8.2.2
   3 NADPH + 4 H+ + Sulfite → 3 H2O + 3 NADP + H2S  (cytosol)

5. thiosulfate:cyanide sulfurtranserase (rxn01416), EC 2.8.1.1
   Sulfite + Thiocyanate → HCN + H2S2O3  (cytosol)